# D-Amino acid metabolism - Moorella thermoacetica ATCC 39073
KEGG pathway mta00470
Organism: Moorella thermoacetica ATCC 39073 (Prokaryotes > Bacteria > Clostridia > Neomoorella)
Projected from a reference pathway through KEGG orthologs, so not all of it need apply to this organism.
Class: Metabolism > Metabolism of other amino acids

[Reactions]
  L-Alanine <=> D-Alanine (R00401, EC 5.1.1.1). Catalysed by alanine racemase: Moth_2167, Moth_2407.
  D-Alanine => D-Alanyl-D-alanine. ATP + 2 D-Alanine <=> ADP + Orthophosphate + D-Alanyl-D-alanine (R01150, EC 6.3.2.4). Catalysed by D-alanine-D-alanine ligase: Moth_1140.
  D-Glutamine => D-Glutamate. D-Glutamine + H2O <=> D-Glutamate + Ammonia (R01579, EC 3.5.1.2). Catalysed by phosphoribosylformylglycinamidine synthase subunit PurQ / glutaminase: Moth_2049.
  D-Glutamate => UDP-N-acetylmuramoyl-L-alanyl-D-glutamate. ATP + UDP-N-acetylmuramoyl-L-alanine + D-Glutamate <=> ADP + Orthophosphate + UDP-N-acetylmuramoyl-L-alanyl-D-glutamate (R02783, EC 6.3.2.9). Catalysed by UDP-N-acetylmuramoylalanine--D-glutamate ligase: Moth_0841.
  L-Glutamate <=> D-Glutamate (R00260, EC 5.1.1.3). Catalysed by glutamate racemase: Moth_0518.
  LL-2,6-Diaminoheptanedioate <=> meso-2,6-Diaminoheptanedioate (R02735, EC 5.1.1.7). Catalysed by diaminopimelate epimerase: Moth_0888.
  meso-2,6-Diaminoheptanedioate => L-Lysine. meso-2,6-Diaminoheptanedioate <=> L-Lysine + CO2 (R00451, EC 4.1.1.20). Catalysed by diaminopimelate decarboxylase: Moth_1364.

[Compounds on the reference map, across all species]
Pyruvate; L-Glutamate; 2-Oxoglutarate; Oxaloacetate; Glycine; L-Alanine; L-Lysine; L-Aspartate; L-Arginine; L-Glutamine; L-Serine; L-Methionine; L-Ornithine; L-Phenylalanine; Acetaldehyde; L-Cysteine; D-Alanine; Putrescine; L-Histidine; L-Proline; Phenylpyruvate; L-Threonine; D-Glutamate; D-Aspartate; 5-Aminopentanoate; 2,5-Dioxopentanoate; D-Ornithine; N-Acetyl-L-glutamate; LL-2,6-Diaminoheptanedioate; meso-2,6-Diaminoheptanedioate; UDP-N-acetylmuramoyl-L-alanyl-D-glutamate; D-Lysine; D-Serine; D-Proline; D-Arginine; D-Cysteine; D-Glutamine; D-Threonine; D-Methionine; D-Alanyl-D-alanine; 5-Amino-2-oxopentanoic acid; Hydroxyproline; 4-Methylthio-2-oxobutanoic acid; Bacitracin; Cadaverine; D-Lombricine; 5-Oxo-D-proline; D-Phenylalanine; N-Phospho-D-lombricine; 6-Amino-2-oxohexanoate; 2-Amino-4-oxopentanoic acid; cis-4-Hydroxy-D-proline; 1-Pyrroline-2-carboxylate; 5-Guanidino-2-oxopentanoate; 5-D-Glutamyl-D-glutamyl-peptide; (2R,4S)-2,4-Diaminopentanoate; O-D-Alanyl-poly(ribitol phosphate); 1-Pyrroline-4-hydroxy-2-carboxylate; D-Alanyl-alanyl-poly(glycerolphosphate); (2R,5S)-2,5-Diaminohexanoate; N-Acetyl-D-phenylalanine; 2-Amino-5-oxohexanoate; Linatine; 2-Oxo-4-hydroxy-5-aminovalerate; Pyrrole-2-carboxylate; D-Histidine; Staphylopine; (2S)-2-Amino-4-{[(1R)-1-carboxy-2-(1H-imidazol-4-yl)ethyl]amino}butanoate; N-Acetyl-D-glutamate

[Related pathways]
  Glycolysis / Gluconeogenesis; Citrate cycle (TCA cycle); Alanine, aspartate and glutamate metabolism; Glycine, serine and threonine metabolism; Cysteine and methionine metabolism; Lysine biosynthesis; Lysine degradation; Arginine and proline metabolism; Histidine metabolism; Phenylalanine metabolism; Peptidoglycan biosynthesis; Pyruvate metabolism
